A KEGG organism pathway
Organism: Mesorhizobium maamorense (Prokaryotes > Bacteria > Alphaproteobacteria > Mesorhizobium)
Genes are placed on KEGG's reference pathway by orthology. The organism may not use every step.
Only part of this genome's gene assignments is listed here.

[Genes]
secE (ACIU1A_10395): preprotein translocase subunit SecE [K03073]
secG (ACIU1A_11330): preprotein translocase subunit SecG [K03075]
secY (ACIU1A_10575): preprotein translocase subunit SecY [K03076]
ffh (ACIU1A_27485): signal recognition particle protein [K03106; EC 3.6.5.4]
tatC (ACIU1A_12875): sec-independent protein translocase protein TatC [K03118]
virB11 (ACIU1A_02470): type IV secretion system protein VirB11 [K03196; EC 7.4.2.8]
yajC (ACIU1A_12840): preprotein translocase subunit YajC [K03210]
yidC (ACIU1A_28930): YidC/Oxa1 family membrane protein insertase [K03217]
tssM (ACIU1A_03460): type VI secretion system protein ImpL [K11891]
icmH (ACIU1A_03465): type VI secretion system protein ImpK [K11892]
tssJ (ACIU1A_03475): type VI secretion system protein VasD [K11906]
tssH (ACIU1A_03520): type VI secretion system protein VasG [K11907]
secDF (ACIU1A_12830): SecD/SecF fusion protein [K12257]

The pathway described above: Bacterial secretion system - Mesorhizobium maamorense
KEGG pathway meor03070
Class: Environmental Information Processing > Membrane transport
